Lipopolysaccharide biosynthesis - Elizabethkingia sp. 2-6
KEGG pathway elz00540
Organism: Elizabethkingia sp. 2-6 (Prokaryotes > Bacteria > Bacteroidota > Elizabethkingia)
Projected from a reference pathway through KEGG orthologs, so not all of it need apply to this organism.
Class: Metabolism > Glycan biosynthesis and metabolism

## KDO2-lipid A biosynthesis, Raetz pathway, LpxL-LpxM type (module M00060, partly present)
Step 1: UDP-N-acetyl-alpha-D-glucosamine => UDP-3-O-(3-hydroxytetradecanoyl)-N-acetylglucosamine. (3R)-3-Hydroxytetradecanoyl-[acyl-carrier protein] + UDP-N-acetyl-alpha-D-glucosamine <=> Acyl-carrier protein + UDP-3-O-(3-hydroxytetradecanoyl)-N-acetylglucosamine (R04567, EC 2.3.1.129). Catalysed by UDP-N-acetylglucosamine acyltransferase: lpxA (FCS00_16795).
Step 2: UDP-3-O-(3-hydroxytetradecanoyl)-N-acetylglucosamine => UDP-3-O-(3-hydroxytetradecanoyl)-D-glucosamine. UDP-3-O-(3-hydroxytetradecanoyl)-N-acetylglucosamine + H2O <=> UDP-3-O-(3-hydroxytetradecanoyl)-D-glucosamine + Acetate (R04587, EC 3.5.1.108). Catalysed by UDP-3-O-[3-hydroxymyristoyl] N-acetylglucosamine deacetylase / 3-hydroxyacyl-[acyl-carrier-protein] dehydratase: FCS00_16790.
Step 3: UDP-3-O-(3-hydroxytetradecanoyl)-D-glucosamine => UDP-2,3-bis(3-hydroxytetradecanoyl)glucosamine. UDP-3-O-(3-hydroxytetradecanoyl)-D-glucosamine + (3R)-3-Hydroxytetradecanoyl-[acyl-carrier protein] <=> UDP-2,3-bis(3-hydroxytetradecanoyl)glucosamine + Acyl-carrier protein (R04550, EC 2.3.1.191). Catalysed by UDP-3-O-[3-hydroxymyristoyl] glucosamine N-acyltransferase: lpxD (FCS00_16785), FCS00_16805.
Step 4: UDP-2,3-bis(3-hydroxytetradecanoyl)glucosamine => Lipid X. UDP-2,3-bis(3-hydroxytetradecanoyl)glucosamine + H2O <=> UMP + Lipid X (R04549, EC 3.6.1.54). Catalysed by UDP-2,3-diacylglucosamine hydrolase: FCS00_07665.
Step 5: UDP-2,3-bis(3-hydroxytetradecanoyl)glucosamine + Lipid X => Lipid A disaccharide. UDP-2,3-bis(3-hydroxytetradecanoyl)glucosamine + Lipid X <=> UDP + Lipid A disaccharide (R04606, EC 2.4.1.182). Catalysed by lipid-A-disaccharide synthase: FCS00_09140.
Step 6: Lipid A disaccharide => 2,3,2'3'-Tetrakis(3-hydroxytetradecanoyl)-D-glucosaminyl-1,6-beta-D-glucosamine 1,4'-bisphosphate. ATP + Lipid A disaccharide <=> ADP + 2,3,2'3'-Tetrakis(3-hydroxytetradecanoyl)-D-glucosaminyl-1,6-beta-D-glucosamine 1,4'-bisphosphate (R04657, EC 2.7.1.130). Catalysed by tetraacyldisaccharide 4'-kinase: lpxK (FCS00_08850).
Step 7: 2,3,2'3'-Tetrakis(3-hydroxytetradecanoyl)-D-glucosaminyl-1,6-beta-D-glucosamine 1,4'-bisphosphate => 3-Deoxy-D-manno-octulosonyl-lipid IV(A). 2,3,2'3'-Tetrakis(3-hydroxytetradecanoyl)-D-glucosaminyl-1,6-beta-D-glucosamine 1,4'-bisphosphate + CMP-3-deoxy-D-manno-octulosonate <=> 3-Deoxy-D-manno-octulosonyl-lipid IV(A) + CMP (R04658, EC 2.4.99.12). Catalysed by 3-deoxy-D-manno-octulosonic-acid transferase: FCS00_09285.
Step 8: 3-Deoxy-D-manno-octulosonyl-lipid IV(A) => KDO2-lipid IVA. 3-Deoxy-D-manno-octulosonyl-lipid IV(A) + CMP-3-deoxy-D-manno-octulosonate <=> KDO2-lipid IVA + CMP (R05074, EC 2.4.99.13). Catalysed by 3-deoxy-D-manno-octulosonic-acid transferase: FCS00_09285.
Step 9: KDO2-lipid IVA => Lauroyl-KDO2-lipid IV(A). Dodecanoyl-[acyl-carrier protein] + KDO2-lipid IVA <=> Lauroyl-KDO2-lipid IV(A) + Acyl-carrier protein (R05146, EC 2.3.1.241). Catalysed by Kdo2-lipid IVA lauroyltransferase/acyltransferase: FCS00_01205.
Step 10: Lauroyl-KDO2-lipid IV(A) => KDO2-lipid A. Reaction R05075. No gene is listed for this step.

## Further reactions
- 1-Dephospho-KDO2-lipid A => 1-PEtN-KDO2-lipid A. Phosphatidylethanolamine + 1-Dephospho-KDO2-lipid A <=> Diacylglycerol + 1-PEtN-KDO2-lipid A (R12202, EC 2.7.8.43). Catalysed by lipid A ethanolaminephosphotransferase: eptA (FCS00_02485).
- KDO2-lipid A => KDO2-lipid A 1-(2-aminoethyl diphosphate). Phosphatidylethanolamine + KDO2-lipid A <=> Diacylglycerol + KDO2-lipid A 1-(2-aminoethyl diphosphate) (R11555, EC 2.7.8.43). Catalysed by lipid A ethanolaminephosphotransferase: eptA.
- KDO2-lipid A 1-(2-aminoethyl diphosphate) => KDO2-lipid A 1,4'-bis(2-aminoethyl diphosphate). Phosphatidylethanolamine + KDO2-lipid A 1-(2-aminoethyl diphosphate) <=> Diacylglycerol + KDO2-lipid A 1,4'-bis(2-aminoethyl diphosphate) (R11557, EC 2.7.8.43). Catalysed by lipid A ethanolaminephosphotransferase: eptA.
- D-Arabinose 5-phosphate => 3-Deoxy-D-manno-octulosonate 8-phosphate. 3-Deoxy-D-manno-octulosonate 8-phosphate + Orthophosphate <=> Phosphoenolpyruvate + D-Arabinose 5-phosphate + H2O (R03254, EC 2.5.1.55). Catalysed by 2-dehydro-3-deoxyphosphooctonate aldolase (KDO 8-P synthase): FCS00_18140.
- 3-Deoxy-D-manno-octulosonate 8-phosphate => 3-Deoxy-D-manno-octulosonate. 3-Deoxy-D-manno-octulosonate 8-phosphate + H2O <=> 3-Deoxy-D-manno-octulosonate + Orthophosphate (R03350, EC 3.1.3.45). Catalysed by 3-deoxy-D-manno-octulosonate 8-phosphate phosphatase (KDO 8-P phosphatase): FCS00_10780.
- 3-Deoxy-D-manno-octulosonate => CMP-3-deoxy-D-manno-octulosonate. CTP + 3-Deoxy-D-manno-octulosonate <=> Diphosphate + CMP-3-deoxy-D-manno-octulosonate (R03351, EC 2.7.7.38). Catalysed by 3-deoxy-manno-octulosonate cytidylyltransferase (CMP-KDO synthetase): kdsB (FCS00_18025).
- Octadecanoyl-[acyl-carrier protein] + H. pylori KDO2-lipid IVA <=> Stearoyl-KDO2-lipid IVA + Acyl-carrier protein (R12193, EC 2.3.1.-). Catalysed by Kdo2-lipid IVA lauroyltransferase/acyltransferase: FCS00_01205.
- D-Arabinose 5-phosphate <=> D-Ribulose 5-phosphate (R01530, EC 5.3.1.13). Catalysed by arabinose-5-phosphate isomerase: FCS00_18160.
- 3-Deoxy-D-manno-octulosonyl-lipid IV(A) + CMP-3-deoxy-D-manno-octulosonate <=> Di[3-deoxy-D-manno-octulosonyl]-lipid IV(A) + CMP (R06285, EC 2.4.99.13). Catalysed by 3-deoxy-D-manno-octulosonic-acid transferase: FCS00_09285.
